Organism: Rattus norvegicus (translated from human by orthology)

Regulation collected from pathway and interaction resources:
Signalling regulators without a cited paper, each inhibits [this gene product]: Prkaca [KEGG]
Binding partners, no direction known: A0A0G2JST0 [KEGG]; A0A8I5ZKD8 [KEGG]; A6HQV2 [KEGG]; Actr8 [HINT, SPIKE; PMID 16230350, 18922472, 17145710]; Cd81 [HPRD, SPIKE; PMID 16169070]; Hhip [KEGG]; Igfbp2 [IntAct, Lit-BM-17, SPIKE; PMID 19095771]; Ino80 [HINT, SPIKE; PMID 16230350, 29643506, 33961781, 17145710]; Ino80e [HINT, SPIKE; PMID 16230350, 18922472, 21303910, 33961781, 17145710]; Ptch1 [KEGG]; Reg3b [KEGG]; Reg3g [KEGG]; Ret [KEGG]; Ruvbl1 [HINT, SPIKE; PMID 16230350, 29643506, 33961781, 17145710]; Ruvbl2 [HINT, SPIKE; PMID 16230350, 29643506, 33961781, 17145710]; Uimc1 [HPRD, SPIKE; PMID 16169070]

Target: A6IAK8
Identifier: A6IAK8